Fatty acid biosynthesis in Oryzomicrobium terrae

Class: Lipid metabolism. Proteins placed by automatic annotation (unreviewed entries).

Member: enoyl-[acyl-carrier-protein] reductase (NADH) (EC 1.3.1.9). Genes: fabI (OTERR_11920, A0A5C1E8W2), fabI (OTERR_19740, A0A5C1E990)
  a 2,3-saturated acyl-[ACP] + NAD(+) = a (2E)-enoyl-[ACP] + NADH + H(+) [RHEA:10240]
Member: beta-ketoacyl-[acyl-carrier-protein] synthase III (EC 2.3.1.180). Genes: fabH (OTERR_16710, A0A5C1EAF3)
  malonyl-[ACP] + acetyl-CoA + H(+) = 3-oxobutanoyl-[ACP] + CO2 + CoA [RHEA:12080]
Member: 3-oxoacyl-[acyl-carrier-protein] reductase (EC 1.1.1.100). Genes: fabG (OTERR_16690, A0A5C1E907)
  a (3R)-hydroxyacyl-[ACP] + NADP(+) = a 3-oxoacyl-[ACP] + NADPH + H(+) [RHEA:17397]
Member: beta-ketoacyl-[acyl-carrier-protein] synthase I (EC 2.3.1.41); beta-ketoacyl-[acyl-carrier-protein] synthase II (EC 2.3.1.179). Genes: fabF (OTERR_16670, A0A5C1E8D4)
  a fatty acyl-[ACP] + malonyl-[ACP] + H(+) = a 3-oxoacyl-[ACP] + holo-[ACP] + CO2 [RHEA:22836]
  (9Z)-hexadecenoyl-[ACP] + malonyl-[ACP] + H(+) = 3-oxo-(11Z)-octadecenoyl-[ACP] + holo-[ACP] + CO2 [RHEA:55040]
Other members. Genes: accB (OTERR_03590, A0A5C1E5B5), acpP (OTERR_16680, A0A5C1E924)
